Pathway: Propanoate metabolism - Massilia forsythiae
KEGG pathway mfy00640
Organism: Massilia forsythiae (Prokaryotes > Bacteria > Betaproteobacteria > Massilia)
Projected from a reference pathway through KEGG orthologs, so not all of it need apply to this organism.
Only part of this genome's gene assignments is listed here.
Class: Metabolism > Carbohydrate metabolism

[Methylcitrate cycle (module M00982, complete in this genome)]
1) Oxaloacetate + Propanoyl-CoA <=> 2-Methylcitrate. 2-Methylcitrate + CoA <=> Propanoyl-CoA + Oxaloacetate + H2O (R00931, EC 2.3.3.5). Catalysed by 2-methylcitrate synthase: prpC (HH212_00715).
2) 2-Methylcitrate => 2-Methyl-trans-aconitate. 2-Methylcitrate <=> 2-Methyl-trans-aconitate + H2O (R11263, EC 4.2.1.117). Catalysed by 2-methylcitrate dehydratase (2-methyl-trans-aconitate forming): acnD (HH212_00710).
3) 2-Methyl-trans-aconitate <=> (Z)-But-2-ene-1,2,3-tricarboxylate (R11264, EC 5.3.3.-). Catalysed by 2-methylaconitate isomerase: prpF (HH212_00705).
4) (Z)-But-2-ene-1,2,3-tricarboxylate <=> (2S,3R)-3-Hydroxybutane-1,2,3-tricarboxylate. (2S,3R)-3-Hydroxybutane-1,2,3-tricarboxylate <=> (Z)-But-2-ene-1,2,3-tricarboxylate + H2O (R04425, EC 4.2.1.99). Catalysed by aconitate hydratase A / 2-methylisocitrate dehydratase: acnA (HH212_15205).
5) (2S,3R)-3-Hydroxybutane-1,2,3-tricarboxylate <=> Succinate. (2S,3R)-3-Hydroxybutane-1,2,3-tricarboxylate <=> Pyruvate + Succinate (R00409, EC 4.1.3.30). Catalysed by isocitrate/methylisocitrate lyase: aceA (HH212_16805); methylisocitrate lyase: prpB (HH212_00720).
6) Succinate => Fumarate. Quinone + Succinate <=> Hydroquinone + Fumarate (R02164, EC 1.3.5.1). Catalysed by succinate dehydrogenase flavoprotein subunit: HH212_15240; succinate dehydrogenase iron-sulfur subunit: HH212_15245; succinate dehydrogenase cytochrome b subunit: sdhC (HH212_15230); succinate dehydrogenase membrane anchor subunit: sdhD (HH212_15235).
7) Fumarate => (S)-Malate. (S)-Malate <=> Fumarate + H2O (R01082, EC 4.2.1.2). Catalysed by fumarate hydratase, class I: HH212_02170; fumarate hydratase, class II: fumC (HH212_01425).
8) (S)-Malate => Oxaloacetate. (S)-Malate + NAD+ <=> Oxaloacetate + NADH + H+ (R00342, EC 1.1.1.37). Catalysed by malate dehydrogenase: HH212_15220, HH212_26800.

[Further reactions]
* Propanoyl-CoA <=> Propenoyl-CoA. Electron-transferring flavoprotein + Propanoyl-CoA <=> Reduced electron-transferring flavoprotein + Propenoyl-CoA (R04432, EC 1.3.8.1). Catalysed by butyryl-CoA dehydrogenase: HH212_08655.
* 3-Oxopropanoate => Acetyl-CoA. 3-Oxopropanoate + CoA + NAD+ <=> Acetyl-CoA + CO2 + NADH + H+ (R00705, EC 1.2.1.18, 1.2.1.27). Catalysed by malonate-semialdehyde dehydrogenase (acetylating) / methylmalonate-semialdehyde dehydrogenase: HH212_03115.
* 3-Oxopropanoate => Acetyl-CoA. 3-Oxopropanoate + CoA + NADP+ <=> Acetyl-CoA + CO2 + NADPH + H+ (R00706, EC 1.2.1.18). Catalysed by malonate-semialdehyde dehydrogenase (acetylating) / methylmalonate-semialdehyde dehydrogenase: HH212_03115.
* Propanoyl-CoA <=> Propionyladenylate. Propionyladenylate + CoA <=> AMP + Propanoyl-CoA (R00926, EC 6.2.1.1). Catalysed by acetyl-CoA synthetase: acs (HH212_02160), HH212_17690.
* Propionyladenylate <=> Propanoate. ATP + Propanoate <=> Diphosphate + Propionyladenylate (R01354, EC 6.2.1.1). Catalysed by acetyl-CoA synthetase: acs, HH212_17690.
* Thiamin diphosphate + 2-Oxobutanoate => 2-(alpha-Hydroxypropyl)thiamine diphosphate. 2-Oxobutanoate + Thiamin diphosphate <=> 2-(alpha-Hydroxypropyl)thiamine diphosphate + CO2 (R10996, EC 1.2.4.4). Catalysed by 2-oxoisovalerate dehydrogenase E1 component subunit alpha: HH212_21120; 2-oxoisovalerate dehydrogenase E1 component subunit beta: HH212_21115.
* 2-(alpha-Hydroxypropyl)thiamine diphosphate + Enzyme N6-(lipoyl)lysine <=> Enzyme N6-(S-propyldihydrolipoyl)lysine + Thiamin diphosphate (R10997, EC 1.2.4.4). Catalysed by 2-oxoisovalerate dehydrogenase E1 component subunit alpha: HH212_21120; 2-oxoisovalerate dehydrogenase E1 component subunit beta: HH212_21115.
* Enzyme N6-(S-propyldihydrolipoyl)lysine => Enzyme N6-(dihydrolipoyl)lysine + Propanoyl-CoA. Propanoyl-CoA + Enzyme N6-(dihydrolipoyl)lysine <=> CoA + Enzyme N6-(S-propyldihydrolipoyl)lysine (R10998, EC 2.3.1.168). Catalysed by 2-oxoisovalerate dehydrogenase E2 component (dihydrolipoyl transacylase): HH212_21110.
* Enzyme N6-(dihydrolipoyl)lysine => Enzyme N6-(lipoyl)lysine. Enzyme N6-(dihydrolipoyl)lysine + NAD+ <=> Enzyme N6-(lipoyl)lysine + NADH + H+ (R07618, EC 1.8.1.4). Catalysed by dihydrolipoyl dehydrogenase: HH212_08915, lpdA (HH212_12890), lpdA (HH212_15370), HH212_21105.
* 3-Oxopropanoate <=> beta-Alanine. L-Alanine + 3-Oxopropanoate <=> Pyruvate + beta-Alanine (R00907, EC 2.6.1.18). Catalysed by beta-alanine--pyruvate transaminase: HH212_03120.
* Acetyl-CoA => Malonyl-CoA. ATP + Acetyl-CoA + HCO3- <=> ADP + Orthophosphate + Malonyl-CoA (R00742, EC 6.4.1.2). Catalysed by acetyl-CoA carboxylase, biotin carboxylase subunit: accC (HH212_11610); acetyl-CoA carboxylase carboxyl transferase subunit alpha: HH212_24870; acetyl-CoA carboxylase carboxyl transferase subunit beta: HH212_14785; acetyl-CoA carboxylase biotin carboxyl carrier protein: HH212_11615.
* (S)-Methylmalonate semialdehyde => Propanoyl-CoA. (S)-Methylmalonate semialdehyde + CoA + NAD+ <=> Propanoyl-CoA + CO2 + NADH + H+ (R00935, EC 1.2.1.27). Catalysed by malonate-semialdehyde dehydrogenase (acetylating) / methylmalonate-semialdehyde dehydrogenase: HH212_03115.
* Succinate <=> Succinyl-CoA. ATP + Succinate + CoA <=> ADP + Orthophosphate + Succinyl-CoA (R00405, EC 6.2.1.5). Catalysed by succinyl-CoA synthetase alpha subunit: sucD (HH212_10695); succinyl-CoA synthetase beta subunit: sucC (HH212_10690).
* Glycerone phosphate => Methylglyoxal. Glycerone phosphate <=> Methylglyoxal + Orthophosphate (R01016, EC 4.2.3.3). Catalysed by methylglyoxal synthase: HH212_12455.

[Modules complete in this genome]
* Methylcitrate cycle (M00982)
